Protoheme biosynthesis in Cohnella xylanilytica

Class: Porphyrin-containing compound metabolism. Proteins placed by automatic annotation (unreviewed entries).

Member: coproporphyrinogen III oxidase (coproporphyrin-forming) (EC 1.3.3.15). Genes: hemG (H7B90_04205, A0A841TXK2)
  coproporphyrinogen III + 3 O2 = coproporphyrin III + 3 H2O2 [RHEA:43436]
Member: coproporphyrin ferrochelatase (EC 4.99.1.9). Genes: cpfC (H7B90_04210, A0A841TXD5)
  Fe-coproporphyrin III + 2 H(+) = coproporphyrin III + Fe(2+) [RHEA:49572]
